# Cytoskeleton organisation > actin and tubulin folding > post-CCT Tubulin folding pathway > TFC tubulin folding cofactors > cofactor (TFC-B)

Organism: Phyllostachys edulis
Source: MapMan bin assignment (PLAZA 5.0)

Genes assigned to this bin (2):
- PH02Gene34236
- PH02Gene36077

Identifier: 20.3.3.1.2
Parent bin: Cytoskeleton organisation > actin and tubulin folding > post-CCT Tubulin folding pathway > TFC tubulin folding cofactors
